A KEGG organism pathway
Organism: Cellulosilyticum sp. WCF-2 (Prokaryotes > Bacteria > Clostridia > Cellulosilyticum)
The steps and any description are KEGG's general ones. This genome's genes are matched to them by orthology.

## Interactions and regulation (reference wiring, genes placed by orthology)
  EKH84_03075 [vanRC] induces expression of EKH84_13010 [vanY]/EKH84_04945 [vanY].

## Genes
  EKH84_03075: response regulator transcription factor [K18349]
  EKH84_08600: D-alanine--D-alanine ligase [K01921; EC 6.3.2.4]
  EKH84_00535: D-alanine--D-alanine ligase [K01921; EC 6.3.2.4]
  alr (EKH84_18020): alanine racemase [K01775; EC 5.1.1.1]
  EKH84_14345: UDP-N-acetylmuramoyl-tripeptide--D-alanyl-D-alanine ligase [K01929; EC 6.3.2.10]
  EKH84_14340: phospho-N-acetylmuramoyl-pentapeptide-transferase [K01000; EC 2.7.8.13]
  EKH84_07950: undecaprenyldiphospho-muramoylpentapeptide beta-N-acetylglucosaminyltransferase [K02563; EC 2.4.1.227]
  EKH84_13010: M15 family metallopeptidase [K07260; EC 3.4.17.14]
  EKH84_04945: hypothetical protein [K07260; EC 3.4.17.14]

Name of this pathway: Vancomycin resistance - Cellulosilyticum sp. WCF-2
KEGG pathway cew01502
Class: Human Diseases > Drug resistance: antimicrobial
